Thiamine metabolism in Actinotignum sanguinis
Subsystem of 1445614.3 (emmamglass/ProbioticsAndWomensHealth), a genome-scale metabolic model of Actinotignum sanguinis. It holds 4 reactions and 8 genes.
The model file names no subsystems; reactions are grouped by the subsystem or pathway that their identifiers have in BiGG, VMH, KEGG or MetaCyc, so a group may be only a fragment of its pathway.
Gene identifiers with a prefix, such as avu:BK816_01545, appear to be sequence matches in KEGG and can belong to other species.

1. Rxnqt-4191.D, EC 3.1.3.-, 3.1.3.100, 3.1.3.2
   Thiamine phosphate + H2O → Thiamin + Phosphate + H+  (cytosol)
   Genes: avu:BK816_01545 or acto:C3V41_09420 or asg:FB03_08270 or psuu:Psuf_007680 or llm:llmg_1854

2. Thiamine Pyrophosphokinase, EC 2.7.6.2
   ATP + Thiamin ⇌ AMP + TPP + H+  (cytosol)
   Genes: parr:EOJ32_09360

3. Thiamin Diphosphate Phosphohydrolase, EC 3.6.1.15
   TPP + H2O ⇌ Phosphate + H+ + Thiamine phosphate  (cytosol)
   Genes: acto:C3V41_09420 or asg:FB03_08270 or gym:GYMC10_4490 or psuu:Psuf_007680

4. ATP:thiamin-phosphate phosphotransferase, EC 2.7.4.16
   ATP + Thiamine phosphate → ADP + TPP  (cytosol)
   Genes: asg:FB03_02895